Protein homeostasis > ubiquitin-proteasome system > ubiquitin-fold protein conjugation > Cullin-based ubiquitylation complexes > CUL4-DDB1 E3 ubiquitin ligase complexes > COP10-DET1 module
Spirodela polyrhiza, MapMan bin assignment (PLAZA 5.0)

Identifier: 19.2.2.8.3.3
Parent bin: Protein homeostasis > ubiquitin-proteasome system > ubiquitin-fold protein conjugation > Cullin-based ubiquitylation complexes > CUL4-DDB1 E3 ubiquitin ligase complexes
Child terms with annotated genes: Protein homeostasis > ubiquitin-proteasome system > ubiquitin-fold protein conjugation > Cullin-based ubiquitylation complexes > CUL4-DDB1 E3 ubiquitin ligase complexes > COP10-DET1 module > E2 conjugating enzyme variant component COP10 (1); Protein homeostasis > ubiquitin-proteasome system > ubiquitin-fold protein conjugation > Cullin-based ubiquitylation complexes > CUL4-DDB1 E3 ubiquitin ligase complexes > COP10-DET1 module > regulator component DET1 (1)

Protein homeostasis > ubiquitin-proteasome system > ubiquitin-fold protein conjugation > Cullin-based ubiquitylation complexes > CUL4-DDB1 E3 ubiquitin ligase complexes > COP10-DET1 module > E2 conjugating enzyme variant component COP10 (1):
- Spipo2G0063200

Protein homeostasis > ubiquitin-proteasome system > ubiquitin-fold protein conjugation > Cullin-based ubiquitylation complexes > CUL4-DDB1 E3 ubiquitin ligase complexes > COP10-DET1 module > regulator component DET1 (1):
Spipo17G0010200
